Organism: Pichia inconspicua. Proteins placed by automatic annotation (unreviewed entries).

Member: thymidylate synthase (EC 2.1.1.45). Genes: CANINC_004502 (A0A4T0WVF5)
  dUMP + (6R)-5,10-methylene-5,6,7,8-tetrahydrofolate = 7,8-dihydrofolate + dTMP [RHEA:12104]

Pathway: dTTP biosynthesis (pyrimidine metabolism) in Pichia inconspicua.
